Organism: Actinomadura graeca 32-07, genome GCF_019175365.1 (Actinomycetota); 14 of 15 orthologous groups of one pathway present.

- NuoB, NADH:ubiquinone oxidoreductase 20 kD subunit (chain B) or related Fe-S oxidoreductase (COG0377; EC 7.1.1.2): AGRA3207_RS23805 (WP_067466804.1, 181 aa)
  a ubiquinone + NADH + 5 H(+)(in) = a ubiquinol + NAD(+) + 4 H(+)(out)
- NuoD, NADH:ubiquinone oxidoreductase 49 kD subunit (chain D) (COG0649; EC 7.1.1.2): AGRA3207_RS23365 (WP_231329186.1, 382 aa), AGRA3207_RS23815 (WP_231329256.1, 448 aa)
  a ubiquinone + NADH + 5 H(+)(in) = a ubiquinol + NAD(+) + 4 H(+)(out)
- NuoK, NADH:ubiquinone oxidoreductase subunit 11 or 4L (chain K) (COG0713; EC 7.1.1.2): AGRA3207_RS23850 (WP_067466785.1, 99 aa), AGRA3207_RS24065 (WP_231329296.1, 135 aa), AGRA3207_RS31325 (WP_231330732.1, 101 aa)
  a ubiquinone + NADH + 5 H(+)(in) = a ubiquinol + NAD(+) + 4 H(+)(out)
- NuoA, NADH:ubiquinone oxidoreductase subunit 3 (chain A) (COG0838; EC 7.1.1.2): AGRA3207_RS23800 (WP_231329254.1, 119 aa), AGRA3207_RS24030 (WP_231336368.1, 123 aa), AGRA3207_RS31305 (WP_231330728.1, 115 aa)
  a ubiquinone + NADH + 5 H(+)(in) = a ubiquinol + NAD(+) + 4 H(+)(out)
- NuoJ, NADH:ubiquinone oxidoreductase subunit 6 (chain J) (COG0839; EC 7.1.1.2): AGRA3207_RS23845 (WP_231329260.1, 319 aa), AGRA3207_RS24060 (WP_231329295.1, 181 aa), AGRA3207_RS31320 (WP_231330731.1, 170 aa)
  a ubiquinone + NADH + 5 H(+)(in) = a ubiquinol + NAD(+) + 4 H(+)(out)
- NuoC, NADH:ubiquinone oxidoreductase 27 kD subunit (chain C) (COG0852; EC 7.1.1.2): AGRA3207_RS23810 (WP_231329255.1, 248 aa), AGRA3207_RS24040 (WP_231329291.1, 188 aa)
  a ubiquinone + NADH + 5 H(+)(in) = a ubiquinol + NAD(+) + 4 H(+)(out)
- NuoH, NADH:ubiquinone oxidoreductase subunit 1 (chain H) (COG1005; EC 7.1.1.2): AGRA3207_RS23835 (WP_231329259.1, 445 aa), AGRA3207_RS24045 (WP_231329292.1, 318 aa), AGRA3207_RS31315 (WP_231330730.1, 296 aa)
  a ubiquinone + NADH + 5 H(+)(in) = a ubiquinol + NAD(+) + 4 H(+)(out)
- NuoN, NADH:ubiquinone oxidoreductase subunit 2 (chain N) (COG1007; EC 7.1.1.2): AGRA3207_RS23865 (WP_231329263.1, 531 aa), AGRA3207_RS24080 (WP_231329299.1, 495 aa), AGRA3207_RS31340 (WP_231330735.1, 471 aa)
  a ubiquinone + NADH + 5 H(+)(in) = a ubiquinol + NAD(+) + 4 H(+)(out)
- NuoM, NADH:ubiquinone oxidoreductase subunit 4 (chain M) (COG1008; EC 7.1.1.2): AGRA3207_RS23860 (WP_231329262.1, 526 aa), AGRA3207_RS24075 (WP_231329298.1, 500 aa), AGRA3207_RS31335 (WP_231330734.1, 495 aa)
  a ubiquinone + NADH + 5 H(+)(in) = a ubiquinol + NAD(+) + 4 H(+)(out)
- NuoL, Membrane H+-translocase/NADH:ubiquinone oxidoreductase subunit 5 (chain L)/Multisubunit Na+/H+ antiporter, MnhA subunit (COG1009; EC 7.1.1.2): AGRA3207_RS23855 (WP_231329261.1, 638 aa), AGRA3207_RS24070 (WP_231329297.1, 631 aa), AGRA3207_RS31330 (WP_231330733.1, 612 aa)
  a ubiquinone + NADH + 5 H(+)(in) = a ubiquinol + NAD(+) + 4 H(+)(out)
- NuoG, NADH dehydrogenase/NADH:ubiquinone oxidoreductase 75 kD subunit (chain G) (COG1034; EC 7.1.1.2): AGRA3207_RS23830 (WP_273699843.1, 872 aa)
  a ubiquinone + NADH + 5 H(+)(in) = a ubiquinol + NAD(+) + 4 H(+)(out)
- NuoI, Formate hydrogenlyase subunit 6/NADH:ubiquinone oxidoreductase 23 kD subunit (chain I) (COG1143; EC 7.1.1.2): AGRA3207_RS23840 (WP_273699846.1, 202 aa), AGRA3207_RS24055 (WP_231329294.1, 155 aa), AGRA3207_RS33670 (WP_231331153.1, 75 aa)
  a ubiquinone + NADH + 5 H(+)(in) = a ubiquinol + NAD(+) + 4 H(+)(out)
- NuoF, NADH:ubiquinone oxidoreductase, NADH-binding 51 kD subunit (chain F) (COG1894; EC 7.1.1.2): AGRA3207_RS23825 (WP_231329258.1, 432 aa), AGRA3207_RS33925 (WP_231331231.1, 503 aa)
  a ubiquinone + NADH + 5 H(+)(in) = a ubiquinol + NAD(+) + 4 H(+)(out)
- NuoE, NADH:ubiquinone oxidoreductase 24 kD subunit (chain E) (COG1905; EC 7.1.1.2): AGRA3207_RS23820 (WP_231329257.1, 274 aa)
  a ubiquinone + NADH + 5 H(+)(in) = a ubiquinol + NAD(+) + 4 H(+)(out)
Not found in this genome: NDUFA12 (COG3761)

Pathway or system: NADH dehydrogenase.
